Pathway: Sulfur relay system - Erysipelothrix enhydrae
KEGG pathway eeh04122
Organism: Erysipelothrix enhydrae (Prokaryotes > Bacteria > other Bacillota > Erysipelothrix)
Derived from the reference map by orthology, which does not show that the pathway is active here.
Only part of this genome's gene assignments is listed here.
Class: Genetic Information Processing > Folding, sorting and degradation

## Genes
mnmA (LLS04_06510): tRNA-uridine 2-sulfurtransferase [K00566; EC 2.8.1.13]
thiI (LLS04_05915): tRNA uracil 4-sulfurtransferase [K03151; EC 2.8.1.4]
